Nucleotide interconversion in Paeniclostridium sordellii W3026
Subsystem of AGORA2 Paeniclostridium sordellii W3026, a genome-scale metabolic model of Paeniclostridium sordellii W3026, version 2.01. It holds 44 reactions and 33 genes.
Reactions are grouped by the subsystem they have in other AGORA2 strains.

reaction | equation | compartment | EC | gene rule | PMID
2,3-Cyclic UMP 3-nucleotidohydrolase | 2,3-cyclic UMP(1-) + Water -> 3-UMP(2-) + proton | cytoplasm | 3.1.4.16 | Paeniclostridium_sordellii_W3026__.RAST.CDS.1768 or Paeniclostridium_sordellii_W3026__.RAST.CDS.1991 or Paeniclostridium_sordellii_W3026__.RAST.CDS.1992 | -
2,3-Cyclic CMP 3-nucleotidohydrolase | 2,3-Cyclic CMP + Water -> 3-cmp + proton | cytoplasm | 3.1.4.16 | Paeniclostridium_sordellii_W3026__.RAST.CDS.1768 or Paeniclostridium_sordellii_W3026__.RAST.CDS.1991 or Paeniclostridium_sordellii_W3026__.RAST.CDS.1992 | -
2,3-Cyclic AMP 3-nucleotidohydrolase | 2,3-Cyclic AMP + Water -> 3-AMP(2-) + proton | cytoplasm | 3.1.4.16 | Paeniclostridium_sordellii_W3026__.RAST.CDS.1992 or Paeniclostridium_sordellii_W3026__.RAST.CDS.1768 or Paeniclostridium_sordellii_W3026__.RAST.CDS.1991 | -
2,3-Cyclic GMP 3-nucleotidohydrolase | 2,3-Cyclic GMP + Water -> 3-GMP + proton | cytoplasm | 3.1.4.16 | Paeniclostridium_sordellii_W3026__.RAST.CDS.1768 or Paeniclostridium_sordellii_W3026__.RAST.CDS.1991 or Paeniclostridium_sordellii_W3026__.RAST.CDS.1992 | -
Adenylate Kinase | AMP + ATP <-> 2 ADP | cytoplasm | 2.7.4.3 | Paeniclostridium_sordellii_W3026__.RAST.CDS.1237 | -
adenylate kinase (Inorganic triphosphate) | AMP + triphosphate(5-) <-> ADP + Diphosphate | cytoplasm | 2.7.4.3 | Paeniclostridium_sordellii_W3026__.RAST.CDS.1237 | -
ADPribose Diphosphatase | ADPribose + Water -> AMP + 2 proton + alpha-D-Ribose 5-phosphate | cytoplasm | 3.6.1.13 | Paeniclostridium_sordellii_W3026__.RAST.CDS.2596 or Paeniclostridium_sordellii_W3026__.RAST.CDS.2281 or Paeniclostridium_sordellii_W3026__.RAST.CDS.247 | -
Adenylosuccinate Synthase | L-aspartate + GTP + IMP -> N6-(1,2-Dicarboxyethyl)-AMP + GDP + 2 proton + hydrogenphosphate | cytoplasm | 6.3.4.4 | Paeniclostridium_sordellii_W3026__.RAST.CDS.3365 | -
3, 5-Bisphosphate Nucleotidase | Water + adenosine 3,5-bismonophosphate(4-) -> AMP + hydrogenphosphate | cytoplasm | 3.1.3.7, 3.1.3.97 | - | -
ATPcytidine 5-Phosphotransferase | ATP + Cytidine -> ADP + CMP + proton | cytoplasm | 2.7.1.213, 2.7.1.48 | Paeniclostridium_sordellii_W3026__.RAST.CDS.2290 or Paeniclostridium_sordellii_W3026__.RAST.CDS.3230 | -
cytidine kinase (GTP) | Cytidine + GTP -> CMP + GDP + proton | cytoplasm | 2.7.1.213, 2.7.1.48 | Paeniclostridium_sordellii_W3026__.RAST.CDS.2290 or Paeniclostridium_sordellii_W3026__.RAST.CDS.3230 | -
ITPcytidine 5-phosphotransferase | Cytidine + ITP(3-) -> CMP + proton + IDP(3-) | cytoplasm | 2.7.4.14 | Paeniclostridium_sordellii_W3026__.RAST.CDS.607 | -
Cytidylate Kinase (CMP) | ATP + CMP <-> ADP + CDP | cytoplasm | 2.7.4.14, 2.7.4.25 | Paeniclostridium_sordellii_W3026__.RAST.CDS.607 | -
Nucleoside-Diphosphate Kinase (ATP:CDP) | ATP + CDP <-> ADP + CTP | cytoplasm | 2.7.4.6 | - | -
ribonucleoside-triphosphate reductase (CTP) | CTP + Reduced thioredoxin -> dCTP + Water + Oxidized thioredoxin | cytoplasm | 1.17.4.2 | Paeniclostridium_sordellii_W3026__.RAST.CDS.2084 or Paeniclostridium_sordellii_W3026__.RAST.CDS.1347 | -
Ribonucleoside-Diphosphate Reductase (CDP) | CDP + Reduced thioredoxin -> dCDP + Water + Oxidized thioredoxin | cytoplasm | 1.17.4.1 | unknown gene and Paeniclostridium_sordellii_W3026__.RAST.CDS.614 and Paeniclostridium_sordellii_W3026__.RAST.CDS.615 | -
Cytidylate Kinase (dCMP) | ATP + dCMP <-> ADP + dCDP | cytoplasm | 2.7.4.13, 2.7.4.14, 2.7.4.25 | Paeniclostridium_sordellii_W3026__.RAST.CDS.607 | -
Deoxyadenosine Deaminase | 2-deoxyadenosine + Water + proton -> Deoxyinosine + Ammonium | cytoplasm | 3.5.4.4 | Paeniclostridium_sordellii_W3026__.RAST.CDS.215 or Paeniclostridium_sordellii_W3026__.RAST.CDS.696 | -
Deoxyadenosine Kinase | ATP + 2-deoxyadenosine -> ADP + dAMP(2-) + proton | cytoplasm | 2.7.1.145, 2.7.1.74, 2.7.1.76 | (Paeniclostridium_sordellii_W3026__.RAST.CDS.3470 or Paeniclostridium_sordellii_W3026__.RAST.CDS.3471) and (Paeniclostridium_sordellii_W3026__.RAST.CDS.3471 or Paeniclostridium_sordellii_W3026__.RAST.CDS.3470) | -
ATP:AMP Phosphotransferase Ec:2.7.4.11 | ATP + dAMP(2-) <-> ADP + dADP | cytoplasm | 2.7.4.11 | Paeniclostridium_sordellii_W3026__.RAST.CDS.1237 | -
guanylate kinase (GMPdATP) | dATP + GMP <-> dADP + GDP | cytoplasm | 2.7.4.8 | Paeniclostridium_sordellii_W3026__.RAST.CDS.2219 | -
Deoxyuridine Kinase (ATP:Deoxyuridine) | ATP + Deoxyuridine -> ADP + dUMP + proton | cytoplasm | 2.7.1.145, 2.7.1.21 | Paeniclostridium_sordellii_W3026__.RAST.CDS.167 | -
Deoxyuridine Phosphorylase | Deoxyuridine + hydrogenphosphate <-> 2-Deoxy-D-ribose 1-phosphate + uracil | cytoplasm | 2.4.2.1, 2.4.2.2, 2.4.2.3, 2.4.2.4 | Paeniclostridium_sordellii_W3026__.RAST.CDS.2285 or Paeniclostridium_sordellii_W3026__.RAST.CDS.583 or Paeniclostridium_sordellii_W3026__.RAST.CDS.778 or Paeniclostridium_sordellii_W3026__.RAST.CDS.2009 or Paeniclostridium_sordellii_W3026__.RAST.CDS.2286 or Paeniclostridium_sordellii_W3026__.RAST.CDS.780 | -
IMP Dehydrogenase | Water + IMP + Nicotinamide adenine dinucleotide -> proton + Nicotinamide adenine dinucleotide - reduced + Xanthosine 5-phosphate | cytoplasm | 1.1.1.205 | Paeniclostridium_sordellii_W3026__.RAST.CDS.186 or Paeniclostridium_sordellii_W3026__.RAST.CDS.1568 or Paeniclostridium_sordellii_W3026__.RAST.CDS.3462 | -
GMP Synthase | ATP + L-glutamine + Water + Xanthosine 5-phosphate -> AMP + L-glutamate + GMP + 2 proton + Diphosphate | cytoplasm | 6.3.5.2 | Paeniclostridium_sordellii_W3026__.RAST.CDS.3461 | -
Guanylate Kinase (GMP:ATP) | ATP + GMP <-> ADP + GDP | cytoplasm | 2.7.4.8 | Paeniclostridium_sordellii_W3026__.RAST.CDS.2219 | -
Nucleoside-Diphosphate Kinase (ATP:GDP) | ATP + GDP <-> ADP + GTP | cytoplasm | 2.7.4.6 | - | -
Nucleoside-Diphosphate Kinase (ATP:UDP) | ATP + UDP <-> ADP + UTP | cytoplasm | 2.7.4.6 | - | -
UTPcytidine 5-phosphotransferase | Cytidine + UTP -> CMP + proton + UDP | cytoplasm | 2.7.1.48 | Paeniclostridium_sordellii_W3026__.RAST.CDS.2290 or Paeniclostridium_sordellii_W3026__.RAST.CDS.3230 | -
ribonucleoside-triphosphate reductase (UTP) | Reduced thioredoxin + UTP -> dUTP + Water + Oxidized thioredoxin | cytoplasm | 1.17.4.2 | Paeniclostridium_sordellii_W3026__.RAST.CDS.1347 or Paeniclostridium_sordellii_W3026__.RAST.CDS.2084 | -
Purine-Nucleoside Phosphorylase (Adenosine) | Adenosine + hydrogenphosphate <-> Adenine + alpha-D-Ribose 1-phosphate | cytoplasm | 2.4.2.1 | Paeniclostridium_sordellii_W3026__.RAST.CDS.778 or Paeniclostridium_sordellii_W3026__.RAST.CDS.2285 or Paeniclostridium_sordellii_W3026__.RAST.CDS.583 or Paeniclostridium_sordellii_W3026__.RAST.CDS.2009 | -
adenine deaminase | Adenine + Water + proton -> Hypoxanthine + Ammonium | cytoplasm | 3.5.4.2 | Paeniclostridium_sordellii_W3026__.RAST.CDS.1001 | -
Purine-Nucleoside Phosphorylase (Xanthosine) | hydrogenphosphate + xanthosine <-> alpha-D-Ribose 1-phosphate + Xanthine | cytoplasm | 2.4.2.-, 2.4.2.1 | Paeniclostridium_sordellii_W3026__.RAST.CDS.2009 or Paeniclostridium_sordellii_W3026__.RAST.CDS.778 or Paeniclostridium_sordellii_W3026__.RAST.CDS.583 or Paeniclostridium_sordellii_W3026__.RAST.CDS.2285 | -
Ribonucleoside-Diphosphate Reductase (ADP) | ADP + Reduced thioredoxin -> dADP + Water + Oxidized thioredoxin | cytoplasm | 1.17.4.1 | unknown gene and Paeniclostridium_sordellii_W3026__.RAST.CDS.615 and Paeniclostridium_sordellii_W3026__.RAST.CDS.614 | -
Ribonucleoside-Diphosphate Reductase (GDP) | GDP + Reduced thioredoxin -> dGDP + Water + Oxidized thioredoxin | cytoplasm | 1.17.4.1 | Paeniclostridium_sordellii_W3026__.RAST.CDS.615 and Paeniclostridium_sordellii_W3026__.RAST.CDS.614 and unknown gene | -
Deoxyguanylate Kinase (dGMP:ATP) | ATP + dGMP <-> ADP + dGDP | cytoplasm | 2.7.4.12, 2.7.4.13, 2.7.4.8 | Paeniclostridium_sordellii_W3026__.RAST.CDS.2219 | -
Ribonucleoside-Diphosphate Reductase (UDP) | Reduced thioredoxin + UDP -> dUDP + Water + Oxidized thioredoxin | cytoplasm | 1.17.4.1 | Paeniclostridium_sordellii_W3026__.RAST.CDS.615 and Paeniclostridium_sordellii_W3026__.RAST.CDS.614 and unknown gene | -
ribonucleoside-triphosphate reductase (ATP) | ATP + Reduced thioredoxin -> dATP + Water + Oxidized thioredoxin | cytoplasm | 1.17.4.2 | Paeniclostridium_sordellii_W3026__.RAST.CDS.2084 or Paeniclostridium_sordellii_W3026__.RAST.CDS.1347 | -
ribonucleoside-triphosphate reductase (GTP) | GTP + Reduced thioredoxin -> dGTP + Water + Oxidized thioredoxin | cytoplasm | 1.17.4.2 | Paeniclostridium_sordellii_W3026__.RAST.CDS.1347 or Paeniclostridium_sordellii_W3026__.RAST.CDS.2084 | -
Thymidine Kinase (ATP:Thymidine) | ATP + Thymidine -> ADP + dTMP + proton | cytoplasm | 2.7.1.145, 2.7.1.21 | Paeniclostridium_sordellii_W3026__.RAST.CDS.167 | -
DTMP Kinase | ATP + dTMP -> ADP + dTDP | cytoplasm | 2.7.4.12, 2.7.4.13, 2.7.4.9 | Paeniclostridium_sordellii_W3026__.RAST.CDS.108 | -
Nucleoside-Diphosphate Kinase (ATP:dTDP) | ATP + dTDP <-> ADP + dTTP | cytoplasm | 2.7.4.6 | - | -
UMP Kinase | ATP + UMP <-> ADP + UDP | cytoplasm | 2.7.4.14, 2.7.4.22, 2.7.4.4 | - | -
ATP:Deoxyguanosine 5-Phosphotransferase | ATP + Deoxyguanosine -> ADP + dGMP + proton | cytoplasm | 2.7.1.113 | (Paeniclostridium_sordellii_W3026__.RAST.CDS.3470 or Paeniclostridium_sordellii_W3026__.RAST.CDS.3471) and (Paeniclostridium_sordellii_W3026__.RAST.CDS.3470 or Paeniclostridium_sordellii_W3026__.RAST.CDS.3471) | -

Genes: Paeniclostridium_sordellii_W3026__.RAST.CDS.1768, Paeniclostridium_sordellii_W3026__.RAST.CDS.1991, Paeniclostridium_sordellii_W3026__.RAST.CDS.1992, Paeniclostridium_sordellii_W3026__.RAST.CDS.1001, Paeniclostridium_sordellii_W3026__.RAST.CDS.1237, Paeniclostridium_sordellii_W3026__.RAST.CDS.2596, Paeniclostridium_sordellii_W3026__.RAST.CDS.2281, Paeniclostridium_sordellii_W3026__.RAST.CDS.247, Paeniclostridium_sordellii_W3026__.RAST.CDS.3365, Paeniclostridium_sordellii_W3026__.RAST.CDS.2290, Paeniclostridium_sordellii_W3026__.RAST.CDS.3230, Paeniclostridium_sordellii_W3026__.RAST.CDS.607, Paeniclostridium_sordellii_W3026__.RAST.CDS.215, Paeniclostridium_sordellii_W3026__.RAST.CDS.696, Paeniclostridium_sordellii_W3026__.RAST.CDS.3470, Paeniclostridium_sordellii_W3026__.RAST.CDS.3471, Paeniclostridium_sordellii_W3026__.RAST.CDS.2219, Paeniclostridium_sordellii_W3026__.RAST.CDS.108, Paeniclostridium_sordellii_W3026__.RAST.CDS.167, Paeniclostridium_sordellii_W3026__.RAST.CDS.2285, Paeniclostridium_sordellii_W3026__.RAST.CDS.583, Paeniclostridium_sordellii_W3026__.RAST.CDS.778, Paeniclostridium_sordellii_W3026__.RAST.CDS.2009, Paeniclostridium_sordellii_W3026__.RAST.CDS.2286, Paeniclostridium_sordellii_W3026__.RAST.CDS.780, Paeniclostridium_sordellii_W3026__.RAST.CDS.3461, Paeniclostridium_sordellii_W3026__.RAST.CDS.186, Paeniclostridium_sordellii_W3026__.RAST.CDS.1568, Paeniclostridium_sordellii_W3026__.RAST.CDS.3462, Paeniclostridium_sordellii_W3026__.RAST.CDS.615, Paeniclostridium_sordellii_W3026__.RAST.CDS.614, Paeniclostridium_sordellii_W3026__.RAST.CDS.2084, Paeniclostridium_sordellii_W3026__.RAST.CDS.1347